# LOC104827493 targets

Organism: Tarenaya hassleriana
Source: PlantRegMap
Method: promoter motif matches that lie in conserved elements or pass the FunTFBS conservation filter

Targets with a functional binding site (FunTFBS) (10):
LOC104813981 LOC104816492 LOC104823423 LOC104820822 LOC104813982 LOC104804013 LOC104812039 LOC104822972 LOC104804016 LOC104825240

Targets with a motif in a conserved element (10):
LOC104813049, LOC104818769, LOC104817763, LOC104822800, LOC104808237, LOC104806446, LOC104818116, LOC104807321, LOC104813985, LOC104808592

Product: homeobox-leucine zipper protein ATHB-22
